# Terpenoid backbone biosynthesis - Moraxella nasovis
KEGG pathway mns00900
Organism: Moraxella nasovis (Prokaryotes > Bacteria > other Gammaproteobacteria > Moraxella)
Projected from a reference pathway through KEGG orthologs, so not all of it need apply to this organism.
Class: Metabolism > Metabolism of terpenoids and polyketides

Terpenoids, also known as isoprenoids, are a large class of natural products consisting of isoprene (C5) units. There are two biosynthetic pathways, the mevalonate pathway and the non-mevalonate pathway or the MEP/DOXP pathway, for the terpenoid building blocks: isopentenyl diphosphate (IPP) and dimethylallyl diphosphate (DMAPP). The action of prenyltransferases then generates higher-order building blocks: geranyl diphosphate (GPP), farsenyl diphosphate (FPP), and geranylgeranyl diphosphate (GGPP), which are the precursors of monoterpenoids (C10), sesquiterpenoids (C15), and diterpenoids (C20), respectively. Condensation of these building blocks gives rise to the precursors of sterols (C30) and carotenoids (C40). The MEP/DOXP pathway is absent in higher animals and fungi, but in green plants the MEP/DOXP and mevalonate pathways co-exist in separate cellular compartments. The MEP/DOXP pathway, operating in the plastids, is responsible for the formation of essential oil monoterpenes and linalyl acetate, some sesquiterpenes, diterpenes, and carotenoids and phytol. The mevalonate pathway, operating in the cytosol, gives rise to triterpenes, sterols, and most sesquiterpenes.

## C5 isoprenoid biosynthesis, non-mevalonate pathway (module M00096, partly present)
1. D-Glyceraldehyde 3-phosphate + Pyruvate <=> 1-Deoxy-D-xylulose 5-phosphate. Pyruvate + D-Glyceraldehyde 3-phosphate <=> 1-Deoxy-D-xylulose 5-phosphate + CO2 (R05636, EC 2.2.1.7). Catalysed by 1-deoxy-D-xylulose-5-phosphate synthase: LU293_07290.
2. 1-Deoxy-D-xylulose 5-phosphate => 2-C-Methyl-D-erythritol 4-phosphate. 2-C-Methyl-D-erythritol 4-phosphate + NADP+ <=> 1-Deoxy-D-xylulose 5-phosphate + NADPH + H+ (R05688, EC 1.1.1.267). Catalysed by 1-deoxy-D-xylulose-5-phosphate reductoisomerase: dxr (LU293_01330).
3. 2-C-Methyl-D-erythritol 4-phosphate => 4-(Cytidine 5'-diphospho)-2-C-methyl-D-erythritol. 2-C-Methyl-D-erythritol 4-phosphate + CTP <=> 4-(Cytidine 5'-diphospho)-2-C-methyl-D-erythritol + Diphosphate (R05633, EC 2.7.7.60). Catalysed by 2-C-methyl-D-erythritol 4-phosphate cytidylyltransferase: ispD (LU293_07875).
4. 4-(Cytidine 5'-diphospho)-2-C-methyl-D-erythritol => 2-Phospho-4-(cytidine 5'-diphospho)-2-C-methyl-D-erythritol. Reaction R05634. No gene is listed for this step.
5. 2-Phospho-4-(cytidine 5'-diphospho)-2-C-methyl-D-erythritol => 2-C-Methyl-D-erythritol 2,4-cyclodiphosphate. 2-Phospho-4-(cytidine 5'-diphospho)-2-C-methyl-D-erythritol <=> 2-C-Methyl-D-erythritol 2,4-cyclodiphosphate + CMP (R05637, EC 4.6.1.12). Catalysed by 2-C-methyl-D-erythritol 2,4-cyclodiphosphate synthase: ispF (LU293_01530).
6. 2-C-Methyl-D-erythritol 2,4-cyclodiphosphate => 1-Hydroxy-2-methyl-2-butenyl 4-diphosphate. 2-C-Methyl-D-erythritol 2,4-cyclodiphosphate + 2 Reduced ferredoxin <=> 1-Hydroxy-2-methyl-2-butenyl 4-diphosphate + H2O + 2 Oxidized ferredoxin (R08689, EC 1.17.7.1). Catalysed by (E)-4-hydroxy-3-methylbut-2-enyl-diphosphate synthase: ispG (LU293_01185). Alternatively: 1-Hydroxy-2-methyl-2-butenyl 4-diphosphate + H2O + Oxidized flavodoxin <=> 2-C-Methyl-D-erythritol 2,4-cyclodiphosphate + Reduced flavodoxin (R10859, EC 1.17.7.3). Catalysed by (E)-4-hydroxy-3-methylbut-2-enyl-diphosphate synthase: ispG.
7. 1-Hydroxy-2-methyl-2-butenyl 4-diphosphate => Isopentenyl diphosphate. 1-Hydroxy-2-methyl-2-butenyl 4-diphosphate + 2 Reduced ferredoxin + 2 H+ <=> Isopentenyl diphosphate + 2 Oxidized ferredoxin + H2O (R05884, EC 1.17.7.4). Catalysed by 4-hydroxy-3-methylbut-2-en-1-yl diphosphate reductase: ispH (LU293_07845).
8. Isopentenyl diphosphate <=> Dimethylallyl diphosphate. Reaction R01123. No gene is listed for this step.

## C10-C20 isoprenoid biosynthesis, bacteria (module M00364, partly present)
1. Dimethylallyl diphosphate + Isopentenyl diphosphate => Geranyl diphosphate. Dimethylallyl diphosphate + Isopentenyl diphosphate <=> Diphosphate + Geranyl diphosphate (R01658, EC 2.5.1.1). Catalysed by farnesyl diphosphate synthase: LU293_03560.
2. Geranyl diphosphate + Isopentenyl diphosphate => trans,trans-Farnesyl diphosphate. Geranyl diphosphate + Isopentenyl diphosphate <=> Diphosphate + trans,trans-Farnesyl diphosphate (R02003, EC 2.5.1.10). Catalysed by farnesyl diphosphate synthase: LU293_03560.
3. trans,trans-Farnesyl diphosphate + Isopentenyl diphosphate => Geranylgeranyl diphosphate. Reaction R02061. No gene is listed for this step.

## Further reactions
* Acetyl-CoA <=> Acetoacetyl-CoA. 2 Acetyl-CoA <=> CoA + Acetoacetyl-CoA (R00238, EC 2.3.1.9). Catalysed by acetyl-CoA C-acetyltransferase: LU293_03920, LU293_08410.
* 1-Hydroxy-2-methyl-2-butenyl 4-diphosphate => Dimethylallyl diphosphate. Dimethylallyl diphosphate + 2 Oxidized ferredoxin + H2O <=> 1-Hydroxy-2-methyl-2-butenyl 4-diphosphate + 2 Reduced ferredoxin + 2 H+ (R08210, EC 1.17.7.4). Catalysed by 4-hydroxy-3-methylbut-2-en-1-yl diphosphate reductase: ispH.
* trans,trans-Farnesyl diphosphate => di-trans,poly-cis-Undecaprenyl diphosphate. trans,trans-Farnesyl diphosphate + 8 Isopentenyl diphosphate <=> di-trans,poly-cis-Undecaprenyl diphosphate + 8 Diphosphate (R06447, EC 2.5.1.31). Catalysed by undecaprenyl diphosphate synthase: uppS (LU293_01075).
* trans,trans-Farnesyl diphosphate => all-trans-Octaprenyl diphosphate. trans,trans-Farnesyl diphosphate + 5 Isopentenyl diphosphate <=> all-trans-Octaprenyl diphosphate + 5 Diphosphate (R09248, EC 2.5.1.90). Catalysed by octaprenyl-diphosphate synthase: LU293_01100.

## Compounds on the reference map, across all species
Pyruvate; Acetyl-CoA; D-Glyceraldehyde 3-phosphate; Isopentenyl diphosphate; Dimethylallyl diphosphate; Acetoacetyl-CoA; Geranyl diphosphate; Geranylgeranyl diphosphate; (S)-3-Hydroxy-3-methylglutaryl-CoA; (R)-Mevalonate; trans,trans-Farnesyl diphosphate; (R)-5-Phosphomevalonate; (2E,6E)-Farnesol; (R)-5-Diphosphomevalonate; all-trans-Hexaprenyl diphosphate; cis-1,4-Polyisoprene; 2-trans,6-trans-Farnesal; all-trans-Nonaprenyl diphosphate; all-trans-Octaprenyl diphosphate; all-trans-Heptaprenyl diphosphate; Protein C-terminal S-farnesyl-L-cysteine; di-trans,poly-cis-Undecaprenyl diphosphate; Protein C-terminal S-farnesyl-L-cysteine methyl ester; Phytyl diphosphate; ditrans,polycis-Polyprenyl diphosphate; Polyprenol; 2-C-Methyl-D-erythritol 4-phosphate; 4-(Cytidine 5'-diphospho)-2-C-methyl-D-erythritol; 2-Phospho-4-(cytidine 5'-diphospho)-2-C-methyl-D-erythritol; 1-Deoxy-D-xylulose 5-phosphate; 2-C-Methyl-D-erythritol 2,4-cyclodiphosphate; 1-Hydroxy-2-methyl-2-butenyl 4-diphosphate; Isoprene; 2-cis,6-trans-Farnesyl diphosphate; all-trans-Decaprenyl diphosphate; trans,octacis-Decaprenyl diphosphate; Farnesylcysteine; 2-cis,6-cis-Farnesyl diphosphate; tritrans,heptacis-Undecaprenyl diphosphate; trans,polycis-Polyprenyl diphosphate; S-Farnesyl protein; trans,trans-Farnesyl phosphate; Isopentenyl phosphate; (R)-Mevalonate 3-phosphate; (R)-Mevalonate 3,5-bisphosphate; trans-Anhydromevalonate 5-phosphate

## Related pathways
* Glycolysis / Gluconeogenesis; Ubiquinone and other terpenoid-quinone biosynthesis; Cysteine and methionine metabolism
